A KEGG organism pathway
Organism: Methanoregula formicica (Prokaryotes > Archaea > Methanobacteriota > Methanoregula)
Projected from a reference pathway through KEGG orthologs, so not all of it need apply to this organism.

Genes
  Metfor_2840: peptide chain release factor eRF/aRF, subunit 1 [K03265]
  Metfor_1527: putative translation factor pelota [K06965]

The pathway described above: mRNA surveillance pathway - Methanoregula formicica
KEGG pathway mfo03015
Class: Genetic Information Processing > Translation
